Glycolysis in Kineothrix MB12-C1

Genome GCF_030863805.1 (Clostridia); 12 of 18 orthologous groups present.

- Pgi, Glucose-6-phosphate isomerase (COG0166; EC 5.3.1.9): RBB56_RS09630 (WP_306718641.1, 449 aa)
  alpha-D-glucose 6-phosphate = beta-D-fructose 6-phosphate
- PfkA, 6-phosphofructokinase, ATP- or PPi-dependent (COG0205; EC 2.7.1.11;EC 2.7.1.90): RBB56_RS04930 (WP_306721280.1, 410 aa), RBB56_RS06745 (WP_306721614.1, 325 aa), RBB56_RS08085 (WP_306721866.1, 357 aa)
  beta-D-fructose 6-phosphate + ATP = beta-D-fructose 1,6-bisphosphate + ADP + H(+); beta-D-fructose 6-phosphate + diphosphate = beta-D-fructose 1,6-bisphosphate + phosphate + H(+)
- RbsK, 6-phosphofructokinase, ribokinase family (COG0524; EC 2.7.1.11): RBB56_RS03755 (WP_306721066.1, 373 aa), RBB56_RS05800 (WP_306721436.1, 642 aa), RBB56_RS05840 (WP_306721444.1, 309 aa), RBB56_RS06565 (WP_306721583.1, 317 aa), RBB56_RS06645 (WP_306721597.1, 280 aa), RBB56_RS09455 (WP_306718607.1, 321 aa), RBB56_RS09705 (WP_306718664.1, 341 aa), RBB56_RS13405 (WP_306719475.1, 305 aa), RBB56_RS14870 (WP_306719741.1, 340 aa)
  beta-D-fructose 6-phosphate + ATP = beta-D-fructose 1,6-bisphosphate + ADP + H(+)
- Fba, Fructose bisphosphate aldolase, class II (COG0191; EC 4.1.2.13): RBB56_RS03750 (WP_306721065.1, 289 aa), RBB56_RS06315 (WP_306721535.1, 271 aa), RBB56_RS11565 (WP_306719110.1, 287 aa)
  beta-D-fructose 1,6-bisphosphate = D-glyceraldehyde 3-phosphate + dihydroxyacetone phosphate
- FbaB, Fructose bisphosphate aldolase, class IA (COG1830; EC 4.1.2.13): RBB56_RS10695 (WP_306718939.1, 267 aa)
  beta-D-fructose 1,6-bisphosphate = D-glyceraldehyde 3-phosphate + dihydroxyacetone phosphate
- TpiA, Triosephosphate isomerase (COG0149; EC 5.3.1.1): RBB56_RS00995 (WP_306720521.1, 249 aa)
  D-glyceraldehyde 3-phosphate = dihydroxyacetone phosphate
- GapA, Glyceraldehyde-3-phosphate dehydrogenase (COG0057; EC 1.2.1.12): RBB56_RS01005 (WP_306720523.1, 333 aa)
  D-glyceraldehyde 3-phosphate + phosphate + NAD(+) = (2R)-3-phospho-glyceroyl phosphate + NADH + H(+)
- Pgk, 3-phosphoglycerate kinase (COG0126; EC 2.7.2.3): RBB56_RS01000 (WP_306720522.1, 402 aa)
  (2R)-3-phosphoglycerate + ATP = (2R)-3-phospho-glyceroyl phosphate + ADP
- GpmI, Phosphoglycerate mutase, BPG-independent (COG0696; EC 5.4.2.12): RBB56_RS17470 (WP_306720231.1, 514 aa)
  (2R)-2-phosphoglycerate = (2R)-3-phosphoglycerate
- ApgM, Phosphoglycerate mutase, BPG-independent, archaeal type (COG3635; EC 5.4.2.12): RBB56_RS13300 (WP_306719454.1, 400 aa)
  (2R)-2-phosphoglycerate = (2R)-3-phosphoglycerate
- Eno, Enolase (COG0148; EC 4.2.1.11): RBB56_RS00650 (WP_306720456.1, 427 aa), RBB56_RS17495 (WP_306720235.1, 435 aa)
  (2R)-2-phosphoglycerate = phosphoenolpyruvate + H2O
- PykF, Pyruvate kinase (COG0469; EC 2.7.1.40): RBB56_RS08740 (WP_306721990.1, 470 aa)
  pyruvate + ATP = phosphoenolpyruvate + ADP + H(+)
Not found in this genome: Glk (COG0837), Hxk (COG5026), OxdD (COG2140), Pfk2 (COG4809), Fba1 (COG3588), GpmA (COG0588)
